A KEGG organism pathway
Organism: Manihot esculenta (cassava) (Eukaryotes > Plants > Eudicots > Spurge family)
Projected from a reference pathway through KEGG orthologs, so not all of it need apply to this organism.

## Reactions
* Crotonoyl-CoA => (S)-3-Hydroxybutanoyl-CoA. (S)-3-Hydroxybutanoyl-CoA <=> Crotonoyl-CoA + H2O (R03026, EC 4.2.1.17). Catalysed by enoyl-CoA hydratase: 110624090.
* Acetoacetyl-CoA => Acetyl-CoA. 2 Acetyl-CoA <=> CoA + Acetoacetyl-CoA (R00238, EC 2.3.1.9). Catalysed by acetyl-CoA C-acetyltransferase: 110630588, 110620415, 110627475.
* L-Lysine => N6-(L-1,3-Dicarboxypropyl)-L-lysine. N6-(L-1,3-Dicarboxypropyl)-L-lysine + NADP+ + H2O <=> L-Lysine + 2-Oxoglutarate + NADPH + H+ (R00716, EC 1.5.1.8). Catalysed by alpha-aminoadipic semialdehyde synthase: 110603783.
* N6-(L-1,3-Dicarboxypropyl)-L-lysine <=> L-2-Aminoadipate 6-semialdehyde. N6-(L-1,3-Dicarboxypropyl)-L-lysine + NAD+ + H2O <=> L-Glutamate + L-2-Aminoadipate 6-semialdehyde + NADH + H+ (R02313, EC 1.5.1.9). Catalysed by alpha-aminoadipic semialdehyde synthase: 110603783.
* L-2-Aminoadipate 6-semialdehyde => L-2-Aminoadipate. L-2-Aminoadipate 6-semialdehyde + NAD+ + H2O <=> L-2-Aminoadipate + NADH + H+ (R03102, EC 1.2.1.31). Catalysed by aldehyde dehydrogenase family 7 member A1: 110613709, 110626659, 110626662.
* L-2-Aminoadipate 6-semialdehyde => L-2-Aminoadipate. L-2-Aminoadipate 6-semialdehyde + NADP+ + H2O <=> L-2-Aminoadipate + NADPH + H+ (R03103, EC 1.2.1.31). Catalysed by aldehyde dehydrogenase family 7 member A1: 110613709, 110626659, 110626662.
* [Dihydrolipoyllysine-residue succinyltransferase] S-glutaryldihydrolipoyllysine => Glutaryl-CoA. Glutaryl-CoA + Enzyme N6-(dihydrolipoyl)lysine <=> CoA + [Dihydrolipoyllysine-residue succinyltransferase] S-glutaryldihydrolipoyllysine (R02571, EC 2.3.1.61). Catalysed by 2-oxoglutarate dehydrogenase E2 component (dihydrolipoamide succinyltransferase): 110611630, 110602201, 110607904.
* Enzyme N6-(dihydrolipoyl)lysine => Enzyme N6-(lipoyl)lysine. Enzyme N6-(dihydrolipoyl)lysine + NAD+ <=> Enzyme N6-(lipoyl)lysine + NADH + H+ (R07618, EC 1.8.1.4). Catalysed by dihydrolipoyl dehydrogenase: 110611729, 110602122, 110612238.
* L-Pipecolate => (S)-2,3,4,5-Tetrahydropyridine-2-carboxylate. L-Pipecolate + Oxygen <=> (S)-2,3,4,5-Tetrahydropyridine-2-carboxylate + Hydrogen peroxide (R02204, EC 1.5.3.7). Catalysed by sarcosine oxidase / L-pipecolate oxidase: 110602977, 110610511.
* Protein lysine => Protein N6-methyl-L-lysine. Protein lysine + S-Adenosyl-L-methionine <=> Protein N6-methyl-L-lysine + S-Adenosyl-L-homocysteine (R03875, EC 2.1.1.354, 2.1.1.355, 2.1.1.357, 2.1.1.368, 2.1.1.369, 2.1.1.60). Catalysed by [histone H3]-lysine9 N-trimethyltransferase EHMT: 110629614, 110611292, 110601977, 110612972; [histone H3]-lysine4/36 N-trimethyltransferase SMYD: 110606894; [histone H3]-lysine36 N-dimethyltransferase SETMAR: 110622888; calmodulin-lysine N-methyltransferase: 110609829; [histone H3]-lysine4 N-trimethyltransferase ATXR3: 110630310; [histone H3]-lysine9 N-dimethyltransferase: 110613379, 110625627; [histone H3]-lysine27 N-methyltransferase: 110629362, 110621573, 110627877.
* Protein N6-methyl-L-lysine => Protein N6,N6-dimethyl-L-lysine. S-Adenosyl-L-methionine + Protein N6-methyl-L-lysine <=> S-Adenosyl-L-homocysteine + Protein N6,N6-dimethyl-L-lysine (R04866, EC 2.1.1.354, 2.1.1.355, 2.1.1.357, 2.1.1.368, 2.1.1.60). Catalysed by [histone H3]-lysine9 N-trimethyltransferase EHMT: 110629614, 110611292, 110601977, 110612972; [histone H3]-lysine4/36 N-trimethyltransferase SMYD: 110606894; [histone H3]-lysine36 N-dimethyltransferase SETMAR: 110622888; calmodulin-lysine N-methyltransferase: 110609829; [histone H3]-lysine4 N-trimethyltransferase ATXR3: 110630310; [histone H3]-lysine9 N-dimethyltransferase: 110613379, 110625627.
* Protein N6,N6-dimethyl-L-lysine => Protein N6,N6,N6-trimethyl-L-lysine. S-Adenosyl-L-methionine + Protein N6,N6-dimethyl-L-lysine <=> S-Adenosyl-L-homocysteine + Protein N6,N6,N6-trimethyl-L-lysine (R04867, EC 2.1.1.354, 2.1.1.355, 2.1.1.60). Catalysed by [histone H3]-lysine9 N-trimethyltransferase EHMT: 110629614, 110611292, 110601977, 110612972; [histone H3]-lysine4/36 N-trimethyltransferase SMYD: 110606894; calmodulin-lysine N-methyltransferase: 110609829; [histone H3]-lysine4 N-trimethyltransferase ATXR3: 110630310.
* 4-Trimethylammoniobutanal => 4-Trimethylammoniobutanoate. 4-Trimethylammoniobutanal + NAD+ + H2O <=> 4-Trimethylammoniobutanoate + NADH + H+ (R03283, EC 1.2.1.3). Catalysed by aldehyde dehydrogenase (NAD+): 110599857, 110628642, 110630855, 110617055, 110607120, 110605062, 110606159, 110606016, 110630203; aldehyde dehydrogenase family 7 member A1: 110613709, 110626659, 110626662.

Name of this pathway: Lysine degradation - Manihot esculenta (cassava)
KEGG pathway mesc00310
Class: Metabolism > Amino acid metabolism
